L-serine biosynthesis in Cohnella candida

Class: Amino-acid biosynthesis. Proteins placed by automatic annotation (unreviewed entries).

Sub-pathway: L-serine from 3-phospho-D-glycerate
Step 1 of 3: phosphoglycerate dehydrogenase (EC 1.1.1.95); 2-oxoglutarate reductase (EC 1.1.1.399). Genes: EAV92_09375 (A0A3G3JX20)
  (2R)-3-phosphoglycerate + NAD(+) = 3-phosphooxypyruvate + NADH + H(+) [RHEA:12641]
  (R)-2-hydroxyglutarate + NAD(+) = 2-oxoglutarate + NADH + H(+) [RHEA:49612]
Step 2 of 3: phosphoserine transaminase (EC 2.6.1.52). Genes: serC (EAV92_13730, A0A3G3JZ79)
  O-phospho-L-serine + 2-oxoglutarate = 3-phosphooxypyruvate + L-glutamate [RHEA:14329]
  4-(phosphooxy)-L-threonine + 2-oxoglutarate = (R)-3-hydroxy-2-oxo-4-phosphooxybutanoate + L-glutamate [RHEA:16573]
